Organism: Helianthus annuus
Source: MapMan bin assignment (PLAZA 5.0)

Genes assigned to this bin (1):
- HanXRQChr16g0531921

MapMan bin: Protein biosynthesis > organelle machinery > mitochondrial ribosome > large ribosomal subunit proteome > component mtRPL11
Identifier: 17.7.1.1.11
Parent bin: Protein biosynthesis > organelle machinery > mitochondrial ribosome > large ribosomal subunit proteome
